D-alanine biosynthesis in Sporolactobacillus laevolacticus DSM 442

Class: Amino-acid biosynthesis. Proteins placed by automatic annotation (unreviewed entries).

Sub-pathway: D-alanine from L-alanine
Step 1 of 1: alanine racemase (EC 5.1.1.1). Genes: P343_06465 (V6IZM5)
  L-alanine = D-alanine [RHEA:20249]
